A KEGG organism pathway
Organism: Oxalobacter formigenes (Prokaryotes > Bacteria > Betaproteobacteria > Oxalobacter)
Projected from a reference pathway through KEGG orthologs, so not all of it need apply to this organism.

Reaction sequence 1 (genes listed for only part of it):
1) GTP => 2,5-Diamino-6-(5-phospho-D-ribosylamino)pyrimidin-4(3H)-one. GTP + 4 H2O <=> Formate + 2,5-Diamino-6-(5-phospho-D-ribosylamino)pyrimidin-4(3H)-one + 2 Orthophosphate (R00425, EC 3.5.4.25). Catalysed by 3,4-dihydroxy 2-butanone 4-phosphate synthase / GTP cyclohydrolase II: ribBA (BRW83_0370).
2) 2,5-Diamino-6-(5-phospho-D-ribosylamino)pyrimidin-4(3H)-one => 5-Amino-6-(5'-phosphoribosylamino)uracil. 2,5-Diamino-6-(5-phospho-D-ribosylamino)pyrimidin-4(3H)-one + H2O <=> 5-Amino-6-(5'-phosphoribosylamino)uracil + Ammonia (R03459, EC 3.5.4.26). Catalysed by diaminohydroxyphosphoribosylaminopyrimidine deaminase / 5-amino-6-(5-phosphoribosylamino)uracil reductase: ribD (BRW83_0335).
3) 5-Amino-6-(5'-phosphoribosylamino)uracil => 5-Amino-6-(5'-phospho-D-ribitylamino)uracil. 5-Amino-6-(5'-phospho-D-ribitylamino)uracil + NADP+ <=> 5-Amino-6-(5'-phosphoribosylamino)uracil + NADPH + H+ (R03458, EC 1.1.1.193). Catalysed by diaminohydroxyphosphoribosylaminopyrimidine deaminase / 5-amino-6-(5-phosphoribosylamino)uracil reductase: ribD.
4) 5-Amino-6-(5'-phospho-D-ribitylamino)uracil => 5-Amino-6-(1-D-ribitylamino)uracil. Reaction R07280. No gene is listed for this step.
5) New starting compound: D-Ribulose 5-phosphate => L-3,4-Dihydroxybutan-2-one 4-phosphate. D-Ribulose 5-phosphate <=> L-3,4-Dihydroxybutan-2-one 4-phosphate + Formate (R07281, EC 4.1.99.12). Catalysed by 3,4-dihydroxy 2-butanone 4-phosphate synthase: ribB (BRW83_1491); 3,4-dihydroxy 2-butanone 4-phosphate synthase / GTP cyclohydrolase II: ribBA.
6) 5-Amino-6-(1-D-ribitylamino)uracil + L-3,4-Dihydroxybutan-2-one 4-phosphate => 6,7-Dimethyl-8-(D-ribityl)lumazine. 5-Amino-6-(1-D-ribitylamino)uracil + L-3,4-Dihydroxybutan-2-one 4-phosphate <=> 6,7-Dimethyl-8-(D-ribityl)lumazine + 2 H2O + Orthophosphate (R04457, EC 2.5.1.78). Catalysed by 6,7-dimethyl-8-ribityllumazine synthase: ribH (BRW83_0369).
7) 6,7-Dimethyl-8-(D-ribityl)lumazine => Riboflavin. 2 6,7-Dimethyl-8-(D-ribityl)lumazine <=> Riboflavin + 5-Amino-6-(1-D-ribitylamino)uracil (R00066, EC 2.5.1.9). Catalysed by riboflavin synthase: ribE (BRW83_0336).
8) Riboflavin => FMN. ATP + Riboflavin <=> ADP + FMN (R00549, EC 2.7.1.26). Catalysed by riboflavin kinase / FMN adenylyltransferase: ribF (BRW83_2240).
9) FMN => FAD. ATP + FMN <=> Diphosphate + FAD (R00161, EC 2.7.7.2). Catalysed by riboflavin kinase / FMN adenylyltransferase: ribF.

Further reactions:
  FMN => Riboflavin. FMN + H2O <=> Riboflavin + Orthophosphate (R00548, EC 3.1.3.2). Catalysed by 4-phytase / acid phosphatase: appA_1 (BRW83_1278), appA_2 (BRW83_1307); acid phosphatase (class A): phoC (BRW83_1470).
  Dimethylallyl phosphate + Reduced FMN => Prenylated FMNH2. Dimethylallyl phosphate + Reduced FMN <=> Prenylated FMNH2 + Orthophosphate (R11225, EC 2.5.1.129). Catalysed by flavin prenyltransferase: ubiX (BRW83_0215).
  Dimethylallyl diphosphate => Dimethylallyl phosphate. Dimethylallyl diphosphate + H2O <=> Dimethylallyl phosphate + Orthophosphate (R12896, EC 3.6.1.-). Catalysed by ADP-ribose diphosphatase: act (BRW83_0676).
  Prenol => Dimethylallyl phosphate. Prenol + ATP <=> Dimethylallyl phosphate + ADP (R12897, EC 2.7.1.-). Catalysed by hydroxyethylthiazole kinase: thiM (BRW83_2224).

Compounds on the reference map, across all species:
FAD; GTP; FMN; D-Ribulose 5-phosphate; Dimethylallyl diphosphate; Riboflavin; Ribitol; Reduced riboflavin; 5-Amino-6-(5'-phosphoribosylamino)uracil; 2,5-Diamino-6-(5-phospho-D-ribosylamino)pyrimidin-4(3H)-one; FADH2; Prenol; Lumichrome; Reduced FMN; Dimethylbenzimidazole; 6,7-Dimethyl-8-(D-ribityl)lumazine; 5-Amino-6-(5'-phospho-D-ribitylamino)uracil; 5-Amino-6-(1-D-ribitylamino)uracil; 7-Hydroxy-6-methyl-8-ribityllumazine; L-3,4-Dihydroxybutan-2-one 4-phosphate; 2-Amino-5-formylamino-6-(5-phospho-D-ribosylamino)pyrimidin-4(3H)-one; 2,5-Diamino-6-(5-phospho-D-ribitylamino)pyrimidin-4(3H)-one; Dimethylallyl phosphate; Prenylated FMNH2

The pathway described above: Riboflavin metabolism - Oxalobacter formigenes
KEGG pathway ofo00740
Class: Metabolism > Metabolism of cofactors and vitamins

Related pathways:
  Pentose phosphate pathway; Pentose and glucuronate interconversions; Purine metabolism; Porphyrin metabolism; Terpenoid backbone biosynthesis
